# Redox homeostasis > hydrogen peroxide removal > ascorbate-glutathione cycle > ascorbate peroxidase (APX)

Organism: Cyanidioschyzon merolae
Source: MapMan bin assignment (Mercator4 X4, Ensembl Plants 39)

Genes assigned to this bin (1):
- CMM158C

Identifier: 10.4.1.1
Parent bin: Redox homeostasis > hydrogen peroxide removal > ascorbate-glutathione cycle
